Organism: Mus musculus (translated from human by orthology)
Evidence: text mining, prediction, high-throughput screens or automatic expansion of pathway diagrams; not curated as such by hand

Text-mined or predicted regulation:
Transcription factors without a cited paper, each regulates transcription of [this gene product]: Ctcf, E2f1, Ets1, Fos, Foxa1, Gata3, Mitf, Stat1, Tal1, Tfap2c [PAZAR, DoRothEA confidence D]; Elf5, Klf1, Nfya [ReMap, DoRothEA confidence D]

Target: Pigt
Identifier: Q8BXQ2
Protein name: GPI-anchor transamidase component PIGT